A KEGG organism pathway
Organism: Photinus pyralis (common eastern firefly) (Eukaryotes > Animals > Insects > Coleoptera)
Derived from the reference map by orthology, which does not show that the pathway is active here.

[Interactions and regulation (reference wiring, genes placed by orthology)]
* ds indirectly activates the complex of kibra + Mer.
* ft indirectly activates the complex of kibra + Mer.
* 116177651 [CSNK1E] indirectly activates the complex of kibra + Mer.
* kibra indirectly activates the complex of sav + hpo.
* Rassf inhibits hpo.
* hpo activates 116163033 [LATS1_2] and 116164733 [MOB1] by phosphorylation.
* 116163033 [LATS1_2] inhibits yki by phosphorylation.
* jub inhibits sav and 116163033 [LATS1_2].
* yki binds scalloped.
* ds indirectly activates the complex of kibra + Mer + ex.
* ft indirectly activates the complex of kibra + Mer + ex.
* 116177651 [CSNK1E] indirectly activates the complex of kibra + Mer + ex.
* kibra indirectly activates the complex of sav + hpo.
* 116163033 [LATS1_2] inhibits yki.
* Pak/116167213 [PAK1] indirectly activates scalloped.

[Genes]
* 116167213: serine/threonine-protein kinase PAK 1-like [K04409; EC 2.7.11.1]
* Pak (116170443): serine/threonine-protein kinase PAK 1 isoform X1 [K04409; EC 2.7.11.1]
* hpo (116181432): serine/threonine kinase 3 [K04412]
* 116164733: MOB kinase activator-like 1 [K06685]
* 116163033: serine/threonine-protein kinase LATS1/2 [K08791; EC 2.7.11.1]
* 116177651: casein kinase I-like isoform X1 [K08960; EC 2.7.11.1]
* scalloped (116163332): transcriptional enhancer factor [K09448]
* Rassf (116166711): Ras association domain-containing protein 2/4 [K09851]
* ds (116168760): protocadherin-16/23 [K16507]
* ft (116169090): protocadherin Fat 4 [K16669]
* jub (116171905): LIM domain-containing protein [K16682]
* ex (116175973): protein expanded [K16683]
* Mer (116161722): merlin [K16684]
* kibra (116169261): protein KIBRA [K16685]
* sav (116182382): scaffold protein salvador [K16686]
* yki (116165346): transcriptional coactivator YAP1 [K16687]

Name of this pathway: Hippo signaling pathway - multiple species - Photinus pyralis (common eastern firefly)
KEGG pathway ppyr04392
Class: Environmental Information Processing > Signal transduction

Hippo signaling pathways control diverse aspects of cell proliferation, survival, and morphogenesis in eukaryotes. The core organization of these networks is conserved over a billion years of evolution, with related forms described in animals and fungi. In Drosophila and mammals, Hippo/MST co-operate with Mats/Mob1 and Salvador/WW45 to activate Warts/LATS, which negatively regulates Yorkie/YAP. Yorkie/YAP interact with Scalloped/TEAD to promote gene transcriptions and control organ size through the balance between cell proliferation and apoptosis. In C. elegans, WTS-1 YAP-1 EGL-44 axis is conserved and regulates thermotolerance and healthy lifespan. In S. cerevisiae, the LATS-related Dbf2 or Dbf20 kinase in complex with Mob1 controls mitotic exit and cytokinesis, and the Hippo/MST family of kinases, STE-20, modulates Tec1, the putative yeast TEAD ortholog.
